XMP biosynthesis via salvage pathway in Paenibacillus lutimineralis

Class: Purine metabolism. Proteins placed by automatic annotation (unreviewed entries).

Sub-pathway: XMP from xanthine
Step 1 of 1: xanthine phosphoribosyltransferase (EC 2.4.2.22). Genes: xpt (EI981_03370, A0A3Q9I8N8), xpt (EI981_19195, A0A3S9V1D4)
  XMP + diphosphate = xanthine + 5-phospho-alpha-D-ribose 1-diphosphate [RHEA:10800]
